Organism: Bacteroides cellulosilyticus DSM 14838
Category: Metabolite Pathway / Metabolic
Propagated by homology from SMP0002064

Summary
Allantoin can be degraded in anaerobic conditions. The first step involves allantoin being degraded by an allantoinase resulting in an allantoate. This compound in turn is metabolized by reacting with water and 2 hydrogen ions through an allantoate amidohydrolase resulting in the release of a carbon dioxide, ammonium and an S-ureidoglycine. The latter compund is further degrades through a S-ureidoglycine aminohydrolase resulting in the release of an ammonium and an S-ureidoglycolate. S-ureidoglycolate can be metabolized into oxalurate by two different reactions. The first reactions involves a NAD driven ureidoglycolate dehydrogenase resulting in the release of a hydrogen ion , an NADH and a oxalurate. On the other hand S-ureidoglycolate can react with NADP resulting in the release of an NADPH, a hydroge ion and an oxalurate. It is hypothesized that oxalurate can interact with a phosphate and release a a carbamoyl phosphate and an oxamate. The carbamoyl phosphate can be further degraded by reacting with an ADP, and a hydrogen ion through a carbamate kinase resulting in the release of an ammonium , ATP and carbon dioxide

Proteins
Uncharacterized protein; 2-oxoisovalerate dehydrogenase subunit alpha

Genes in the diagram
BACCELL_05129, BACCELL_00866, BACCELL_02929, BACCELL_01571, BACCELL_00005

Compounds and other labels in the diagram
(S)-(+)-allantoin; (S)-Ureidoglycolic acid; Adenosine diphosphate; Adenosine triphosphate; Allantoic acid; Ammonium; Carbamoyl phosphate; Carbon dioxide; Hydrogen Ion; NAD; NADH; NAD  H+; NADP; NADPH; Oxalureate; Oxamate; Phosphate; Protein; S-ureidoglycine; Water

Pathway: Allantoin Degradation (Anaerobic) (SMP0477186, PW498697)